Base excision repair - Geodermatophilus obscurus
KEGG pathway gob03410
Organism: Geodermatophilus obscurus (Prokaryotes > Bacteria > Actinomycetota > Geodermatophilus)
Derived from the reference map by orthology, which does not show that the pathway is active here.
Class: Genetic Information Processing > Replication and repair

Base excision repair (BER) is the predominant DNA damage repair pathway for the processing of small base lesions, derived from oxidation and alkylation damages. BER is normally defined as DNA repair initiated by lesion-specific DNA glycosylases and completed by either of the two sub-pathways: short-patch BER where only one nucleotide is replaced and long-patch BER where 2-13 nucleotides are replaced. Each sub-pathway of BER relies on the formation of protein complexes that assemble at the site of the DNA lesion and facilitate repair in a coordinated fashion. This process of complex formation appears to provide an increase in specificity and efficiency to the BER pathway, thereby facilitating the maintenance of genome integrity by preventing the accumulation of highly toxic repair intermediates.

Genes:
- Gobs_0519: endonuclease III [K10773; EC 3.2.2.-, 4.2.99.18]
- Gobs_0642: HhH-GPD family protein [K03575; EC 3.2.2.31]
- Gobs_3021: DNA-3-methyladenine glycosylase [K03652; EC 3.2.2.21]
- Gobs_0214: DNA-formamidopyrimidine glycosylase [K10563; EC 3.2.2.23, 4.2.99.18]
- Gobs_4028: formamidopyrimidine-DNA glycosylase [K10563; EC 3.2.2.23, 4.2.99.18]
- Gobs_0848: DNA glycosylase/AP lyase, H2TH DNA-binding protein [K05522; EC 3.2.2.-, 4.2.99.18]
- Gobs_3926: DNA glycosylase/AP lyase, H2TH DNA-binding protein [K05522; EC 3.2.2.-, 4.2.99.18]
- Gobs_1012: transcriptional regulator, AraC family [K13529; EC 3.2.2.21]
- Gobs_1102: DNA-3-methyladenine glycosylase I [K01246; EC 3.2.2.20]
- Gobs_2271: Uracil-DNA glycosylase superfamily [K03649; EC 3.2.2.28]
- Gobs_0834: phage SPO1 DNA polymerase-related protein [K21929; EC 3.2.2.27]
- Gobs_0925: Uracil-DNA glycosylase superfamily [K21929; EC 3.2.2.27]
- Gobs_4460: phage SPO1 DNA polymerase-related protein [K21929; EC 3.2.2.27]
- Gobs_4983: exodeoxyribonuclease III Xth [K01142; EC 3.1.11.2]
- Gobs_3316: apurinic endonuclease Apn1 [K01151; EC 3.1.21.2]
- Gobs_5069: Xylose isomerase domain protein TIM barrel [K01151; EC 3.1.21.2]
- Gobs_4086: DNA ligase, NAD-dependent [K01972; EC 6.5.1.2]
